# Potri.013G090300 targets

Organism: Populus trichocarpa
Source: PlantRegMap
Method: promoter motif matches that lie in conserved elements or pass the FunTFBS conservation filter

Targets with a functional binding site (FunTFBS) (16):
Potri.001G072000, Potri.001G239300, Potri.002G029800, Potri.002G164400, Potri.002G230300, Potri.003G132700, Potri.004G013500, Potri.006G072700, Potri.008G029800, Potri.008G156800, Potri.010G194500, Potri.010G234200, Potri.010G247800, Potri.011G102100, Potri.017G023800, Potri.017G118100

Targets with a motif in a conserved element (69):
Potri.018G133900, Potri.011G058200, Potri.016G077900, Potri.008G223900, Potri.010G083500, Potri.011G097400, Potri.005G132700, Potri.005G132900, Potri.004G206100, Potri.012G017400, Potri.014G185400, Potri.003G115200, Potri.010G209400, Potri.014G186000, Potri.008G224500, Potri.T141200, Potri.001G014800, Potri.007G099400, Potri.013G137400, Potri.015G010500, Potri.010G021400, Potri.008G006700, Potri.013G137000, Potri.004G103900, Potri.T140800,
Potri.011G074800, Potri.015G116700, Potri.005G219300, Potri.010G031600, Potri.014G185700, Potri.006G239700, Potri.012G113900, Potri.006G085000, Potri.001G170400, Potri.013G066600, Potri.010G145400, Potri.T006600, Potri.005G133100, Potri.005G132300, Potri.014G059600, Potri.019G028300, Potri.001G205400, Potri.005G132500, Potri.003G004600, Potri.008G224600, Potri.T006700, Potri.017G110100, Potri.008G069100, Potri.005G035900, Potri.T141000,
Potri.002G123300, Potri.019G028200, Potri.014G186600, Potri.010G021300, Potri.005G260400, Potri.009G004900, Potri.005G132800, Potri.009G167400, Potri.008G051200, Potri.015G025900, Potri.009G102500, Potri.011G113600, Potri.002G060700, Potri.013G136900, Potri.018G129200, Potri.009G148900, Potri.014G151900, Potri.014G195000, Potri.T140900
